# Nr5a2
Organism: Mus musculus (translated from human by orthology)
Identifier: A0A0A6YWQ4

Regulation collected from pathway and interaction resources:
1. Nr0b2 (Nuclear receptor subfamily 0 group B member 2) activates (majority of sources) or inhibits Nr5a2 [BioGRID, DIP, HINT, HPRD, Lit-BM-17, SIGNOR, SignaLink3, Wang; PMID 11668176, 22504882, 11030331, 11030332, 12198243, 14963109, 15723037, 20516075, 21566081, 27486225, 20375098, 21262773, 23331499]
2. Nr0b1 (Nuclear receptor subfamily 0 group B member 1) activates Nr5a2 [SignaLink3; PMID 12482977, 23331499]
3. Foxl2 (Forkhead box protein L2) activates Nr5a2 [SPIKE; PMID 17360647]
4. Sirt1 (NAD-dependent protein deacetylase sirtuin-1) inhibits Nr5a2 [SignaLink3; PMID 20375098]
5. Signalling regulators without a cited paper, each acts on Nr5a2: Prkaca [PhosphoSite, iPTMnet]
6. Nr5a2 induces transcription of Nr5a2 [ExTRI, NTNU.Curated, TRRUST, DoRothEA confidence D; PMID 11590139, 11668176, 12853459, 14593077, 18191017, 18628394, 23689136, 8666201]
7. Ar (Androgen receptor) induces transcription of Nr5a2 [ExTRI, HTRIdb; PMID 21273442, 23689136, 20610535]
8. Esr1 (Estrogen receptor) induces transcription of Nr5a2 [DoRothEA-A, ExTRI, HTRI, HTRIdb, NTNU.Curated, PAZAR, TRRUST, DoRothEA confidence A; PMID 16091743, 19376833, 23911789]
9. Nr0b2 (Nuclear receptor subfamily 0 group B member 2) represses transcription of Nr5a2 [ExTRI, NTNU.Curated; PMID 14593077, 18385139, 20375098]
10. Creb1 (Cyclic AMP-responsive element-binding protein 1) induces transcription of Nr5a2 [ExTRI, GEREDB, NTNU.Curated, TRRUST, DoRothEA confidence D; PMID 18191017]
11. Esr2 (Estrogen receptor beta) induces transcription of Nr5a2 [HTRI, HTRIdb, DoRothEA confidence D; PMID 19376833]
12. Foxa2 (Hepatocyte nuclear factor 3-beta) induces transcription of Nr5a2 [GEREDB, TRRUST, DoRothEA confidence D; PMID 11595170]
13. Foxp3 (Forkhead box protein P3) regulates transcription of Nr5a2 [HTRIdb; PMID 20554955]
14. Pdx1 (Pancreas/duodenum homeobox protein 1) induces transcription of Nr5a2 [ExTRI, KEGG; PMID 12972592]
15. Prox1 (Prospero homeobox protein 1) represses transcription of Nr5a2 [JASPAR, TRRUST, DoRothEA confidence A; PMID 19264593]
16. Sox2 induces transcription of Nr5a2 [ExTRI, NTNU.Curated; PMID 24705138]
17. Tcf7l1 represses transcription of Nr5a2 [Pavlidis2021; PMID 24648413]
18. Transcription factors without a cited paper, each regulates transcription of Nr5a2: Foxl2 [TFe, DoRothEA confidence A]
19. Binding partners, no direction known: Ctnnb1 [DIP, HINT, IntAct; PMID 22187462]; Edf1 [HPRD, SPIKE; PMID 12040021, 17145710]; Ncoa1 [DIP, HINT, Lit-BM-17; PMID 22504882, 23975195, 15604093]; Ncoa2 [DIP, HINT; PMID 22504882, 15707893, 15897460, 21391689, 26553876, 27694446, 31419141, 32631515, 33335203, 35503419]; Ppargc1a [BioGRID, HINT; PMID 20133449, 28363985]; Prox1 [HINT, HPRD, IntAct; PMID 15205472, 16488887]; Ube2i [HINT, SPIKE; PMID 17036045, 19692572]